7,8-dihydroneopterin triphosphate biosynthesis in Actinomadura mexicana

Class: Cofactor biosynthesis. Proteins placed by automatic annotation (unreviewed entries).

Sub-pathway: 7,8-dihydroneopterin triphosphate from GTP
Step 1 of 1: GTP cyclohydrolase I (EC 3.5.4.16). Genes: folE (SAMN06265355_12914, A0A239H7I3)
  GTP + H2O = 7,8-dihydroneopterin 3'-triphosphate + formate + H(+) [RHEA:17473]
